Organism: Malus domestica
Source: MapMan bin assignment (PLAZA 5.0)

Protein kinase (2):
MD08G1109800, MD15G1089300

Alpha-AURORA kinase activator (3):
MD01G1187200, MD04G1076100, MD06G1068100

SNARE vesicle fusion complex (16):
MD00G1099600, MD03G1115200, MD04G1003900, MD04G1053700, MD04G1100500, MD05G1177800, MD05G1255000, MD07G1133600, MD10G1166000, MD10G1235100, MD11G1036500, MD11G1132900, MD12G1000200, MD12G1120400, MD13G1169400, MD16G1170600

Assembly protein (3):
MD04G1079000, MD06G1073800, MD07G1121500

Maturation factor (2):
MD05G1274500, MD10G1254200

Phragmoplastin (10):
MD14G1129600, MD00G1084600, MD01G1080800, MD06G1108700, MD13G1020000, MD07G1087500, MD16G1018100, MD07G1149800, MD02G1226500, MD00G1148500

Phragmoplastin-interacting factor (2):
MD01G1122100, MD07G1191600

MapMan bin: Cell cycle organisation > cytokinesis > cell-plate formation
Identifier: 13.4.2
Parent bin: Cell cycle organisation > cytokinesis
Child terms with annotated genes: Cell cycle organisation > cytokinesis > cell-plate formation > protein kinase (alpha-AURORA/AUR) (2); Cell cycle organisation > cytokinesis > cell-plate formation > alpha-AURORA kinase activator (TPXL2/3) (3); Cell cycle organisation > cytokinesis > cell-plate formation > SNARE cell-plate vesicle fusion complex (16); Cell cycle organisation > cytokinesis > cell-plate formation > cell-plate-SNARE assembly protein (SEC11/KEULE) (3); Cell cycle organisation > cytokinesis > cell-plate formation > cell plate maturation factor (AIR9) (2); Cell cycle organisation > cytokinesis > cell-plate formation > phragmoplastin (DRP1) (10); Cell cycle organisation > cytokinesis > cell-plate formation > phragmoplastin-interacting factor (PHIP1) (2)
